MapMan bin: Protein homeostasis > protein quality control > plastidial Hsp70 chaperone system > nucleotide exchange factor (CGE)
Species: Magnolia biondii
Database: MapMan bin assignment (PLAZA 5.0)
Identifier: 19.1.4.3
Parent bin: Protein homeostasis > protein quality control > plastidial Hsp70 chaperone system

Genes assigned to this bin (2):
- MBI16_g07655_MAGBIO
- MBI19_g30305_MAGBIO
